CTP biosynthesis via salvage pathway in Trichoderma guizhouense

Class: Pyrimidine metabolism. Proteins placed by automatic annotation (unreviewed entries).

Sub-pathway: CTP from cytidine
Step 1 of 3: uridine/cytidine kinase (EC 2.7.1.48). Genes: A0O28_0097330 (A0A1T3CFK0)
  cytidine + ATP = CMP + ADP + H(+) [RHEA:24674]
  uridine + ATP = UMP + ADP + H(+) [RHEA:16825]
